gene13487-v1.0-hybrid targets
Fragaria vesca, PlantRegMap

Method: promoter scan with the factor's binding motif, no further support

Genes with the motif in their promoter (389):
gene07679-v1.0-hybrid, gene19864-v1.0-hybrid, gene20366-v1.0-hybrid, gene11017-v1.0-hybrid, gene21649-v1.0-hybrid, gene13237-v1.0-hybrid, gene06692-v1.0-hybrid, gene22554-v1.0-hybrid, gene28204-v1.0-hybrid, gene17497-v1.0-hybrid, gene34511-v1.0-hybrid, gene25218-v1.0-hybrid, gene15883-v1.0-hybrid, gene25507-v1.0-hybrid, gene24392-v1.0-hybrid, gene28538-v1.0-hybrid, gene00138-v1.0-hybrid, gene01452-v1.0-hybrid, gene06917-v1.0-hybrid, gene09741-v1.0-hybrid, gene25165-v1.0-hybrid, gene07997-v1.0-hybrid, gene21848-v1.0-hybrid, gene28070-v1.0-hybrid, gene00961-v1.0-hybrid,
gene01618-v1.0-hybrid, gene00434-v1.0-hybrid, gene06031-v1.0-hybrid, gene18950-v1.0-hybrid, gene25033-v1.0-hybrid, gene22505-v1.0-hybrid, gene22479-v1.0-hybrid, gene17676-v1.0-hybrid, gene18138-v1.0-hybrid, gene34831-v1.0-hybrid, gene06039-v1.0-hybrid, gene35136-v1.0-hybrid, gene18556-v1.0-hybrid, gene35175-v1.0-hybrid, gene17760-v1.0-hybrid, gene14615-v1.0-hybrid, gene35076-v1.0-hybrid, gene31626-v1.0-hybrid, gene10090-v1.0-hybrid, gene27645-v1.0-hybrid, gene01220-v1.0-hybrid, gene03234-v1.0-hybrid, gene16374-v1.0-hybrid, gene23836-v1.0-hybrid, gene08737-v1.0-hybrid,
gene21650-v1.0-hybrid, gene12978-v1.0-hybrid, gene05489-v1.0-hybrid, gene18131-v1.0-hybrid, gene26737-v1.0-hybrid, gene08717-v1.0-hybrid, gene08138-v1.0-hybrid, gene08623-v1.0-hybrid, gene09215-v1.0-hybrid, gene28884-v1.0-hybrid, gene02243-v1.0-hybrid, gene13139-v1.0-hybrid, gene30617-v1.0-hybrid, gene21271-v1.0-hybrid, gene24138-v1.0-hybrid, gene04188-v1.0-hybrid, gene01555-v1.0-hybrid, gene28654-v1.0-hybrid, gene27471-v1.0-hybrid, gene26419-v1.0-hybrid, gene31879-v1.0-hybrid, gene26866-v1.0-hybrid, gene08492-v1.0-hybrid, gene29240-v1.0-hybrid, gene28744-v1.0-hybrid,
gene30728-v1.0-hybrid, gene34016-v1.0-hybrid, gene06503-v1.0-hybrid, gene26619-v1.0-hybrid, gene30096-v1.0-hybrid, gene26273-v1.0-hybrid, gene13968-v1.0-hybrid, gene15372-v1.0-hybrid, gene10352-v1.0-hybrid, gene03426-v1.0-hybrid, gene12183-v1.0-hybrid, gene26383-v1.0-hybrid, gene22317-v1.0-hybrid, gene15040-v1.0-hybrid, gene19446-v1.0-hybrid, gene04369-v1.0-hybrid, gene23325-v1.0-hybrid, gene13275-v1.0-hybrid, gene27413-v1.0-hybrid, gene19076-v1.0-hybrid, gene00274-v1.0-hybrid, gene23137-v1.0-hybrid, gene05730-v1.0-hybrid, gene16198-v1.0-hybrid, gene19038-v1.0-hybrid,
gene21201-v1.0-hybrid, gene28171-v1.0-hybrid, gene13079-v1.0-hybrid, gene18198-v1.0-hybrid, gene17233-v1.0-hybrid, gene08621-v1.0-hybrid, gene10920-v1.0-hybrid, gene17675-v1.0-hybrid, gene23078-v1.0-hybrid, gene18552-v1.0-hybrid, gene28925-v1.0-hybrid, gene15671-v1.0-hybrid, gene08221-v1.0-hybrid, gene32044-v1.0-hybrid, gene34308-v1.0-hybrid, gene22899-v1.0-hybrid, gene30273-v1.0-hybrid, gene11491-v1.0-hybrid, gene19293-v1.0-hybrid, gene29188-v1.0-hybrid, gene10518-v1.0-hybrid, gene22014-v1.0-hybrid, gene20145-v1.0-hybrid, gene20744-v1.0-hybrid, gene08146-v1.0-hybrid,
gene11068-v1.0-hybrid, gene25774-v1.0-hybrid, gene05270-v1.0-hybrid, gene11731-v1.0-hybrid, gene07827-v1.0-hybrid, gene33872-v1.0-hybrid, gene06807-v1.0-hybrid, gene09567-v1.0-hybrid, gene26940-v1.0-hybrid, gene00153-v1.0-hybrid, gene16264-v1.0-hybrid, gene34792-v1.0-hybrid, gene01641-v1.0-hybrid, gene24449-v1.0-hybrid, gene13311-v1.0-hybrid, gene08730-v1.0-hybrid, gene32279-v1.0-hybrid, gene27168-v1.0-hybrid, gene12511-v1.0-hybrid, gene28357-v1.0-hybrid, gene23751-v1.0-hybrid, gene31353-v1.0-hybrid, gene08906-v1.0-hybrid, gene30950-v1.0-hybrid, gene16242-v1.0-hybrid,
gene09796-v1.0-hybrid, gene13652-v1.0-hybrid, gene35025-v1.0-hybrid, gene29055-v1.0-hybrid, gene05610-v1.0-hybrid, gene13304-v1.0-hybrid, gene13583-v1.0-hybrid, gene31851-v1.0-hybrid, gene02585-v1.0-hybrid, gene22184-v1.0-hybrid, gene34076-v1.0-hybrid, gene00793-v1.0-hybrid, gene20021-v1.0-hybrid, gene27071-v1.0-hybrid, gene16467-v1.0-hybrid, gene09425-v1.0-hybrid, gene01683-v1.0-hybrid, gene11908-v1.0-hybrid, gene32311-v1.0-hybrid, gene27057-v1.0-hybrid, gene10089-v1.0-hybrid, gene25007-v1.0-hybrid, gene11990-v1.0-hybrid, gene34095-v1.0-hybrid, gene29311-v1.0-hybrid,
gene15682-v1.0-hybrid, gene32456-v1.0-hybrid, gene16254-v1.0-hybrid, gene15829-v1.0-hybrid, gene05314-v1.0-hybrid, gene05752-v1.0-hybrid, gene12429-v1.0-hybrid, gene17510-v1.0-hybrid, gene05391-v1.0-hybrid, gene21701-v1.0-hybrid, gene22563-v1.0-hybrid, gene29652-v1.0-hybrid, gene12207-v1.0-hybrid, gene13869-v1.0-hybrid, gene20119-v1.0-hybrid, gene12491-v1.0-hybrid, gene34891-v1.0-hybrid, gene05902-v1.0-hybrid, gene05685-v1.0-hybrid, gene03786-v1.0-hybrid, gene24883-v1.0-hybrid, gene28087-v1.0-hybrid, gene05697-v1.0-hybrid, gene20842-v1.0-hybrid, gene32381-v1.0-hybrid,
gene27378-v1.0-hybrid, gene19935-v1.0-hybrid, gene27335-v1.0-hybrid, gene03778-v1.0-hybrid, gene27965-v1.0-hybrid, gene29151-v1.0-hybrid, gene21142-v1.0-hybrid, gene17203-v1.0-hybrid, gene10201-v1.0-hybrid, gene30400-v1.0-hybrid, gene28172-v1.0-hybrid, gene29163-v1.0-hybrid, gene21492-v1.0-hybrid, gene07063-v1.0-hybrid, gene03055-v1.0-hybrid, gene26384-v1.0-hybrid, gene06813-v1.0-hybrid, gene23273-v1.0-hybrid, gene00457-v1.0-hybrid, gene25009-v1.0-hybrid, gene24968-v1.0-hybrid, gene12160-v1.0-hybrid, gene09437-v1.0-hybrid, gene06824-v1.0-hybrid, gene12560-v1.0-hybrid,
gene09521-v1.0-hybrid, gene27310-v1.0-hybrid, gene14143-v1.0-hybrid, gene11152-v1.0-hybrid, gene13209-v1.0-hybrid, gene31418-v1.0-hybrid, gene15573-v1.0-hybrid, gene20826-v1.0-hybrid, gene25391-v1.0-hybrid, gene06065-v1.0-hybrid, gene05356-v1.0-hybrid, gene12058-v1.0-hybrid, gene07690-v1.0-hybrid, gene02332-v1.0-hybrid, gene18154-v1.0-hybrid, gene27914-v1.0-hybrid, gene06589-v1.0-hybrid, gene06172-v1.0-hybrid, gene29194-v1.0-hybrid, gene29481-v1.0-hybrid, gene24100-v1.0-hybrid, gene07907-v1.0-hybrid, gene18767-v1.0-hybrid, gene17759-v1.0-hybrid, gene10388-v1.0-hybrid,
gene00139-v1.0-hybrid, gene01453-v1.0-hybrid, gene15081-v1.0-hybrid, gene18151-v1.0-hybrid, gene17241-v1.0-hybrid, gene26056-v1.0-hybrid, gene20367-v1.0-hybrid, gene23749-v1.0-hybrid, gene07064-v1.0-hybrid, gene09165-v1.0-hybrid, gene03105-v1.0-hybrid, gene24919-v1.0-hybrid, gene05482-v1.0-hybrid, gene19913-v1.0-hybrid, gene11529-v1.0-hybrid, gene12780-v1.0-hybrid, gene21387-v1.0-hybrid, gene24032-v1.0-hybrid, gene22791-v1.0-hybrid, gene00458-v1.0-hybrid, gene10695-v1.0-hybrid, gene27998-v1.0-hybrid, gene28684-v1.0-hybrid, gene27506-v1.0-hybrid, gene12523-v1.0-hybrid,
gene35192-v1.0-hybrid, gene16930-v1.0-hybrid, gene06817-v1.0-hybrid, gene00696-v1.0-hybrid, gene20507-v1.0-hybrid, gene13888-v1.0-hybrid, gene32605-v1.0-hybrid, gene00909-v1.0-hybrid, gene06818-v1.0-hybrid, gene16681-v1.0-hybrid, gene18745-v1.0-hybrid, gene28771-v1.0-hybrid, gene10866-v1.0-hybrid, gene20461-v1.0-hybrid, gene26592-v1.0-hybrid, gene22637-v1.0-hybrid, gene00533-v1.0-hybrid, gene19230-v1.0-hybrid, gene22013-v1.0-hybrid, gene04371-v1.0-hybrid, gene28387-v1.0-hybrid, gene26073-v1.0-hybrid, gene16483-v1.0-hybrid, gene26864-v1.0-hybrid, gene23225-v1.0-hybrid,
gene18701-v1.0-hybrid, gene16903-v1.0-hybrid, gene16025-v1.0-hybrid, gene17060-v1.0-hybrid, gene25523-v1.0-hybrid, gene12593-v1.0-hybrid, gene25032-v1.0-hybrid, gene25811-v1.0-hybrid, gene09908-v1.0-hybrid, gene28020-v1.0-hybrid, gene19659-v1.0-hybrid, gene05315-v1.0-hybrid, gene26201-v1.0-hybrid, gene25629-v1.0-hybrid, gene30047-v1.0-hybrid, gene07573-v1.0-hybrid, gene19270-v1.0-hybrid, gene01332-v1.0-hybrid, gene11680-v1.0-hybrid, gene20850-v1.0-hybrid, gene06323-v1.0-hybrid, gene06709-v1.0-hybrid, gene22541-v1.0-hybrid, gene25483-v1.0-hybrid, gene05426-v1.0-hybrid,
gene09907-v1.0-hybrid, gene09772-v1.0-hybrid, gene16682-v1.0-hybrid, gene26611-v1.0-hybrid, gene32193-v1.0-hybrid, gene05988-v1.0-hybrid, gene06345-v1.0-hybrid, gene27020-v1.0-hybrid, gene22690-v1.0-hybrid, gene14928-v1.0-hybrid, gene06463-v1.0-hybrid, gene03491-v1.0-hybrid, gene00354-v1.0-hybrid, gene27115-v1.0-hybrid, gene01793-v1.0-hybrid, gene25700-v1.0-hybrid, gene23329-v1.0-hybrid, gene19548-v1.0-hybrid, gene06865-v1.0-hybrid, gene04853-v1.0-hybrid, gene25193-v1.0-hybrid, gene00108-v1.0-hybrid, gene31513-v1.0-hybrid, gene11942-v1.0-hybrid, gene23600-v1.0-hybrid,
gene12181-v1.0-hybrid, gene27060-v1.0-hybrid, gene20361-v1.0-hybrid, gene03272-v1.0-hybrid, gene08436-v1.0-hybrid, gene29239-v1.0-hybrid, gene30736-v1.0-hybrid, gene09159-v1.0-hybrid, gene20213-v1.0-hybrid, gene05619-v1.0-hybrid, gene09865-v1.0-hybrid, gene35221-v1.0-hybrid, gene16166-v1.0-hybrid, gene14356-v1.0-hybrid, gene20118-v1.0-hybrid, gene34656-v1.0-hybrid, gene10459-v1.0-hybrid, gene10617-v1.0-hybrid, gene07083-v1.0-hybrid, gene19806-v1.0-hybrid, gene26692-v1.0-hybrid, gene24996-v1.0-hybrid, gene23834-v1.0-hybrid, gene05158-v1.0-hybrid, gene29685-v1.0-hybrid,
gene06808-v1.0-hybrid, gene28924-v1.0-hybrid, gene16714-v1.0-hybrid, gene14272-v1.0-hybrid, gene08333-v1.0-hybrid, gene17171-v1.0-hybrid, gene27216-v1.0-hybrid, gene21763-v1.0-hybrid, gene20791-v1.0-hybrid, gene08747-v1.0-hybrid, gene19093-v1.0-hybrid, gene01905-v1.0-hybrid, gene24801-v1.0-hybrid, gene17569-v1.0-hybrid
